FAD biosynthesis in Virgibacillus necropolis

Class: Cofactor biosynthesis. Proteins placed by automatic annotation (unreviewed entries).

Sub-pathway: FAD from FMN
Step 1 of 1: FAD synthase (EC 2.7.7.2); riboflavin kinase (EC 2.7.1.26). Genes: ribF (CFK40_12055, A0A221MIG1)
  FMN + ATP + H(+) = FAD + diphosphate [RHEA:17237]
  riboflavin + ATP = FMN + ADP + H(+) [RHEA:14357]
